# Photosynthesis > carbon dioxide-bicarbonate interconversion > alpha-type carbonic anhydrase

Organism: Hordeum vulgare
Source: MapMan bin assignment (PLAZA 5.0)

Genes assigned to this bin (11):
Horvu_MOREX_1H01G617700, Horvu_MOREX_5H01G392100, Horvu_MOREX_7H01G711500, Horvu_MOREX_7H01G091900, Horvu_MOREX_4H01G149000, Horvu_MOREX_7H01G534300, Horvu_MOREX_5H01G444200, Horvu_MOREX_7H01G668800, Horvu_MOREX_7H01G711400, Horvu_MOREX_2H01G437500, Horvu_MOREX_7H01G092600

Identifier: 1.5.1
Parent bin: Photosynthesis > carbon dioxide-bicarbonate interconversion
